Pathway: alpha-Linolenic acid metabolism - Deinococcus wulumuqiensis
KEGG pathway dwu00592
Organism: Deinococcus wulumuqiensis (Prokaryotes > Bacteria > Deinococcota > Deinococcus)
Derived from the reference map by orthology, which does not show that the pathway is active here.
Class: Metabolism > Lipid metabolism

## Reactions
  3-Oxo-OPC8-CoA => OPC6-CoA. OPC6-CoA + Acetyl-CoA <=> CoA + 3-Oxo-OPC8-CoA (R07891, EC 2.3.1.16). Catalysed by acetyl-CoA acyltransferase: DVJ83_04470, DVJ83_10215.
  3-Oxo-OPC6-CoA => OPC4-CoA. OPC4-CoA + Acetyl-CoA <=> CoA + 3-Oxo-OPC6-CoA (R07895, EC 2.3.1.16). Catalysed by acetyl-CoA acyltransferase: DVJ83_04470, DVJ83_10215.
  3-Oxo-OPC4-CoA => (+)-7-Isojasmonic acid CoA. (+)-7-Isojasmonic acid CoA + Acetyl-CoA <=> CoA + 3-Oxo-OPC4-CoA (R07899, EC 2.3.1.16). Catalysed by acetyl-CoA acyltransferase: DVJ83_04470, DVJ83_10215.
